Wybutosine-tRNA(Phe) biosynthesis in Aspergillus fischeri NRRL 181

Class: tRNA modification. Proteins placed by automatic annotation (unreviewed entries).

Member: tRNA 4-demethylwyosine synthase (AdoMet-dependent) (EC 4.1.3.44). Genes: NFIA_057200 (A1DNK0)
  N(1)-methylguanosine(37) in tRNA(Phe) + pyruvate + S-adenosyl-L-methionine = 4-demethylwyosine(37) in tRNA(Phe) + 5'-deoxyadenosine + L-methionine + CO2 + H2O [RHEA:36347]
Member: tRNA(Phe) (4-demethylwyosine(37)-C(7)) aminocarboxypropyltransferase (EC 2.5.1.114). Genes: NFIA_075620 (A1DE25)
  4-demethylwyosine(37) in tRNA(Phe) + S-adenosyl-L-methionine = 4-demethyl-7-[(3S)-3-amino-3-carboxypropyl]wyosine(37) in tRNA(Phe) + S-methyl-5'-thioadenosine + H(+) [RHEA:36355]
Member: tRNA(Phe) [7-(3-amino-3-carboxypropyl)wyosine(37)-O]-methyltransferase (EC 2.1.1.290); tRNA(Phe) {7-[3-amino-3-(methoxycarbonyl)propyl]wyosine(37)-N}-methoxycarbonyltransferase (EC 2.3.1.231). Genes: NFIA_075600 (A1DE23)
  7-[(3S)-3-amino-3-carboxypropyl]wyosine(37) in tRNA(Phe) + S-adenosyl-L-methionine = 7-[(3S)-(3-amino-3-methoxycarbonyl)propyl]wyosine(37) in tRNA(Phe) + S-adenosyl-L-homocysteine [RHEA:36903]
  7-[(3S)-(3-amino-3-methoxycarbonyl)propyl]wyosine(37) in tRNA(Phe) + S-adenosyl-L-methionine + CO2 = wybutosine(37) in tRNA(Phe) + S-adenosyl-L-homocysteine + 2 H(+) [RHEA:37119]
